Chloroalkane and chloroalkene degradation - Desulfarculus baarsii
KEGG pathway dbr00625
Organism: Desulfarculus baarsii (Prokaryotes > Bacteria > Thermodesulfobacteriota > Desulfarculus)
Derived from the reference map by orthology, which does not show that the pathway is active here.
Class: Metabolism > Xenobiotics biodegradation and metabolism

Reactions:
- Chloroacetaldehyde => Chloroacetic acid. Chloroacetaldehyde + NAD+ + H2O <=> Chloroacetic acid + NADH + H+ (R05286, EC 1.2.1.3). Catalysed by aldehyde dehydrogenase (NAD+): Deba_1258.
- trans-3-Chloroallyl aldehyde => trans-3-Chloroacrylic acid. trans-3-Chloroallyl aldehyde + H2O <=> trans-3-Chloroacrylic acid + 2 H+ (R05237, EC 1.2.1.3). Catalysed by aldehyde dehydrogenase (NAD+): Deba_1258.
- cis-3-Chloroallyl aldehyde => cis-3-Chloroacrylic acid. cis-3-Chloroallyl aldehyde + H2O <=> cis-3-Chloroacrylic acid + 2 H+ (R05238, EC 1.2.1.3). Catalysed by aldehyde dehydrogenase (NAD+): Deba_1258.
- Acetylene => Ethylene. Acetylene + Reduced ferredoxin + 2 H+ + ATP + H2O <=> Ethylene + Oxidized ferredoxin + ADP + Orthophosphate (R05496, EC 1.18.6.1). Catalysed by nitrogenase molybdenum-iron protein alpha chain: Deba_0440; nitrogenase iron protein NifH: Deba_0443; nitrogenase molybdenum-iron protein beta chain: Deba_0439.
